A KEGG organism pathway
Organism: Providencia manganoxydans (Prokaryotes > Bacteria > Enterobacteria > Providencia)
Projected from a reference pathway through KEGG orthologs, so not all of it need apply to this organism.
Only part of this genome's gene assignments is listed here.

## Reactions
* UDP-N-acetyl-alpha-D-glucosamine => UDP-N-acetyl-3-(1-carboxyvinyl)-D-glucosamine. Phosphoenolpyruvate + UDP-N-acetyl-alpha-D-glucosamine <=> UDP-N-acetyl-3-(1-carboxyvinyl)-D-glucosamine + Orthophosphate (R00660, EC 2.5.1.7). Catalysed by UDP-N-acetylglucosamine 1-carboxyvinyltransferase: murA (JI723_16500).
* UDP-N-acetyl-3-(1-carboxyvinyl)-D-glucosamine => UDP-N-acetylmuramate. UDP-N-acetylmuramate + NAD+ <=> UDP-N-acetyl-3-(1-carboxyvinyl)-D-glucosamine + NADH + H+ (R03191, EC 1.3.1.98). Catalysed by UDP-N-acetylmuramate dehydrogenase: murB (JI723_19095).
* UDP-N-acetylmuramate => UDP-N-acetylmuramoyl-L-alanine. ATP + UDP-N-acetylmuramate + L-Alanine <=> ADP + Orthophosphate + UDP-N-acetylmuramoyl-L-alanine (R03193, EC 6.3.2.8). Catalysed by UDP-N-acetylmuramate--alanine ligase: murC (JI723_06325).
* UDP-N-acetylmuramoyl-L-alanine => UDP-N-acetylmuramoyl-L-alanyl-D-glutamate. ATP + UDP-N-acetylmuramoyl-L-alanine + D-Glutamate <=> ADP + Orthophosphate + UDP-N-acetylmuramoyl-L-alanyl-D-glutamate (R02783, EC 6.3.2.9). Catalysed by UDP-N-acetylmuramoylalanine--D-glutamate ligase: murD (JI723_06310).
* UDP-N-acetylmuramoyl-L-alanyl-gamma-D-glutamyl-L-lysine + D-Alanyl-D-alanine => UDPMurNAc(oyl-L-Ala-D-gamma-Glu-L-Lys-D-Ala-D-Ala). ATP + UDP-N-acetylmuramoyl-L-alanyl-gamma-D-glutamyl-L-lysine + D-Alanyl-D-alanine <=> ADP + Orthophosphate + UDPMurNAc(oyl-L-Ala-D-gamma-Glu-L-Lys-D-Ala-D-Ala) (R04573, EC 6.3.2.10). Catalysed by UDP-N-acetylmuramoyl-tripeptide--D-alanyl-D-alanine ligase: murF (JI723_06300).
* UDPMurNAc(oyl-L-Ala-D-gamma-Glu-L-Lys-D-Ala-D-Ala) + di-trans,poly-cis-Undecaprenyl phosphate => MurAc(oyl-L-Ala-D-gamma-Glu-L-Lys-D-Ala-D-Ala)-diphospho-undecaprenol. UDPMurNAc(oyl-L-Ala-D-gamma-Glu-L-Lys-D-Ala-D-Ala) + di-trans,poly-cis-Undecaprenyl phosphate <=> UMP + MurAc(oyl-L-Ala-D-gamma-Glu-L-Lys-D-Ala-D-Ala)-diphospho-undecaprenol (R05629, EC 2.7.8.13). Catalysed by phospho-N-acetylmuramoyl-pentapeptide-transferase: mraY (JI723_06305).
* MurAc(oyl-L-Ala-D-gamma-Glu-L-Lys-D-Ala-D-Ala)-diphospho-undecaprenol => Undecaprenyl-diphospho-N-acetylmuramoyl-(N-acetylglucosamine)-L-alanyl-gamma-D-glutamyl-L-lysyl-D-alanyl-D-alanine. MurAc(oyl-L-Ala-D-gamma-Glu-L-Lys-D-Ala-D-Ala)-diphospho-undecaprenol + UDP-N-acetyl-alpha-D-glucosamine <=> Undecaprenyl-diphospho-N-acetylmuramoyl-(N-acetylglucosamine)-L-alanyl-gamma-D-glutamyl-L-lysyl-D-alanyl-D-alanine + UDP (R05662, EC 2.4.1.227). Catalysed by UDP-N-acetylglucosamine--N-acetylmuramyl-(pentapeptide) pyrophosphoryl-undecaprenol N-acetylglucosamine transferase: murG (JI723_06320).
* UDP-N-acetylmuramoyl-L-alanyl-D-glutamate => UDP-N-acetylmuramoyl-L-alanyl-gamma-D-glutamyl-meso-2,6-diaminopimelate. ATP + UDP-N-acetylmuramoyl-L-alanyl-D-glutamate + meso-2,6-Diaminoheptanedioate <=> ADP + Orthophosphate + UDP-N-acetylmuramoyl-L-alanyl-gamma-D-glutamyl-meso-2,6-diaminopimelate (R02788, EC 6.3.2.13). Catalysed by UDP-N-acetylmuramoyl-L-alanyl-D-glutamate--2,6-diaminopimelate ligase: murE (JI723_06295).
* UDP-N-acetylmuramoyl-L-alanyl-gamma-D-glutamyl-meso-2,6-diaminopimelate + D-Alanyl-D-alanine => UDP-N-acetylmuramoyl-L-alanyl-D-glutamyl-6-carboxy-L-lysyl-D-alanyl-D-alanine. ATP + UDP-N-acetylmuramoyl-L-alanyl-gamma-D-glutamyl-meso-2,6-diaminopimelate + D-Alanyl-D-alanine <=> ADP + Orthophosphate + UDP-N-acetylmuramoyl-L-alanyl-D-glutamyl-6-carboxy-L-lysyl-D-alanyl-D-alanine (R04617, EC 6.3.2.10). Catalysed by UDP-N-acetylmuramoyl-tripeptide--D-alanyl-D-alanine ligase: murF.
* UDP-N-acetylmuramoyl-L-alanyl-D-glutamyl-6-carboxy-L-lysyl-D-alanyl-D-alanine + di-trans,poly-cis-Undecaprenyl phosphate => Undecaprenyl-diphospho-N-acetylmuramoyl-L-alanyl-D-glutamyl-meso-2,6-diaminopimeloyl-D-alanyl-D-alanine. UDP-N-acetylmuramoyl-L-alanyl-D-glutamyl-6-carboxy-L-lysyl-D-alanyl-D-alanine + di-trans,poly-cis-Undecaprenyl phosphate <=> UMP + Undecaprenyl-diphospho-N-acetylmuramoyl-L-alanyl-D-glutamyl-meso-2,6-diaminopimeloyl-D-alanyl-D-alanine (R05630, EC 2.7.8.13). Catalysed by phospho-N-acetylmuramoyl-pentapeptide-transferase: mraY.
* Undecaprenyl-diphospho-N-acetylmuramoyl-L-alanyl-D-glutamyl-meso-2,6-diaminopimeloyl-D-alanyl-D-alanine => Undecaprenyl-diphospho-N-acetylmuramoyl-(N-acetylglucosamine)-L-alanyl-D-glutamyl-meso-2,6-diaminopimeloyl-D-alanyl-D-alanine. Undecaprenyl-diphospho-N-acetylmuramoyl-L-alanyl-D-glutamyl-meso-2,6-diaminopimeloyl-D-alanyl-D-alanine + UDP-N-acetyl-alpha-D-glucosamine <=> Undecaprenyl-diphospho-N-acetylmuramoyl-(N-acetylglucosamine)-L-alanyl-D-glutamyl-meso-2,6-diaminopimeloyl-D-alanyl-D-alanine + UDP (R05032, EC 2.4.1.227). Catalysed by UDP-N-acetylglucosamine--N-acetylmuramyl-(pentapeptide) pyrophosphoryl-undecaprenol N-acetylglucosamine transferase: murG.
* UDP-N-acetyl-3-(1-carboxyvinyl)-D-glucosamine => UDP-N-acetylmuramate. UDP-N-acetylmuramate + NADP+ <=> UDP-N-acetyl-3-(1-carboxyvinyl)-D-glucosamine + NADPH + H+ (R03192, EC 1.3.1.98). Catalysed by UDP-N-acetylmuramate dehydrogenase: murB.
* trans,trans-Farnesyl diphosphate => di-trans,poly-cis-Undecaprenyl diphosphate. trans,trans-Farnesyl diphosphate + 8 Isopentenyl diphosphate <=> di-trans,poly-cis-Undecaprenyl diphosphate + 8 Diphosphate (R06447, EC 2.5.1.31). Catalysed by undecaprenyl diphosphate synthase: ispU (JI723_15725).
* di-trans,poly-cis-Undecaprenyl diphosphate => di-trans,poly-cis-Undecaprenyl phosphate. di-trans,poly-cis-Undecaprenyl diphosphate + H2O <=> di-trans,poly-cis-Undecaprenyl phosphate + Orthophosphate (R05627, EC 3.6.1.27). Catalysed by undecaprenyl-diphosphatase: ybjG (JI723_14420).

## Other genes on the map
* ftsI (JI723_06290): cell division protein FtsI (penicillin-binding protein 3) [K03587; EC 3.4.16.4]
* ftsW (JI723_06315): peptidoglycan glycosyltransferase [K03588; EC 2.4.99.28]
* mtgA (JI723_16435): peptidoglycan glycosyltransferase [K03814; EC 2.4.99.28]
* mrcB (JI723_05450): penicillin-binding protein 1B [K05365; EC 2.4.99.28, 3.4.16.4]
* mrcA (JI723_00435): penicillin-binding protein 1A [K05366; EC 2.4.99.28, 3.4.16.4]
* pbpC (JI723_07360): penicillin-binding protein 1C [K05367; EC 2.4.99.28]
* mrdA (JI723_15435): penicillin-binding protein 2 [K05515; EC 3.4.16.4]
* mrdB (JI723_15440): peptidoglycan glycosyltransferase [K05837; EC 2.4.99.28]
* dacB (JI723_18160): serine-type D-Ala-D-Ala carboxypeptidase/endopeptidase (penicillin-binding protein 4) [K07259; EC 3.4.16.4, 3.4.21.-]

This pathway is Peptidoglycan biosynthesis - Providencia manganoxydans.
KEGG pathway pmag00550
Class: Metabolism > Glycan biosynthesis and metabolism
